Purine nucleoside salvage in Thiocapsa rosea

Class: Purine metabolism. Proteins placed by automatic annotation (unreviewed entries).

Member: S-methyl-5'-thioinosine phosphorylase (EC 2.4.2.44). Genes: BDD21_3595 (A0A495VCI8)
  S-methyl-5'-thioinosine + phosphate = 5-(methylsulfanyl)-alpha-D-ribose 1-phosphate + hypoxanthine [RHEA:30643]
